A KEGG organism pathway
Organism: Pseudomonas fragi (Prokaryotes > Bacteria > other Gammaproteobacteria > Pseudomonas)
Projected from a reference pathway through KEGG orthologs, so not all of it need apply to this organism.
Only part of this genome's gene assignments is listed here.

[Genes]
  AV641_04095: ubiquinol-cytochrome c reductase iron-sulfur subunit [K00411; EC 7.1.1.8]
  AV641_03850: ornithine decarboxylase [K01581; EC 4.1.1.17]

Name of this pathway: Efferocytosis - Pseudomonas fragi
KEGG pathway pfz04148
Class: Cellular Processes > Transport and catabolism
